UDP-N-acetyl-alpha-D-glucosamine biosynthesis in Pseudoselenomonas ruminantium

Class: Nucleotide-sugar biosynthesis. Proteins placed by automatic annotation (unreviewed entries).

Sub-pathway: UDP-N-acetyl-alpha-D-glucosamine from N-acetyl-alpha-D-glucosamine 1-phosphate
Step 1 of 1: UDP-N-acetylglucosamine diphosphorylase (EC 2.7.7.23); glucosamine-1-phosphate N-acetyltransferase (EC 2.3.1.157). Genes: glmU (SAMN02910323_1966, A0A1K1PG46)
  N-acetyl-alpha-D-glucosamine 1-phosphate + UTP + H(+) = UDP-N-acetyl-alpha-D-glucosamine + diphosphate [RHEA:13509]
  alpha-D-glucosamine 1-phosphate + acetyl-CoA = N-acetyl-alpha-D-glucosamine 1-phosphate + CoA + H(+) [RHEA:13725]
